Organism: Martelella endophytica. Proteins placed by automatic annotation (unreviewed entries).

Sub-pathway: acetyl-CoA from acetate
Step 1 of 2: acetate kinase (EC 2.7.2.1). Genes: ackA (TM49_18005, A0A0D5LSR6)
  acetate + ATP = acetyl phosphate + ADP [RHEA:11352]

Pathway: acetyl-CoA biosynthesis (metabolic intermediate biosynthesis) in Martelella endophytica.
